Organism: Maribacter spongiicola. Proteins placed by automatic annotation (unreviewed entries).

Sub-pathway: AMP from IMP
Step 1 of 2: adenylosuccinate synthase (EC 6.3.4.4). Genes: purA (CLV90_1729, A0A4R7K3R2)
  IMP + L-aspartate + GTP = N(6)-(1,2-dicarboxyethyl)-AMP + GDP + phosphate + 2 H(+) [RHEA:15753]
Step 2 of 2: adenylosuccinate lyase (EC 4.3.2.2). Genes: CLV90_2629 (A0A4R7K3P9)
  N(6)-(1,2-dicarboxyethyl)-AMP = fumarate + AMP [RHEA:16853]
  (2S)-2-[5-amino-1-(5-phospho-beta-D-ribosyl)imidazole-4-carboxamido]succinate = 5-amino-1-(5-phospho-beta-D-ribosyl)imidazole-4-carboxamide + fumarate [RHEA:23920]

Pathway: AMP biosynthesis via de novo pathway (purine metabolism) in Maribacter spongiicola.
